UDP-N-acetyl-alpha-D-glucosamine biosynthesis in Aurantiacibacter luteus

Class: Nucleotide-sugar biosynthesis. Proteins placed by automatic annotation (unreviewed entries).

Sub-pathway: UDP-N-acetyl-alpha-D-glucosamine from N-acetyl-alpha-D-glucosamine 1-phosphate
Step 1 of 1: UDP-N-acetylglucosamine diphosphorylase (EC 2.7.7.23); glucosamine-1-phosphate N-acetyltransferase (EC 2.3.1.157). Genes: glmU (AAW00_01115, A0A0G9MWM7)
  N-acetyl-alpha-D-glucosamine 1-phosphate + UTP + H(+) = UDP-N-acetyl-alpha-D-glucosamine + diphosphate [RHEA:13509]
  alpha-D-glucosamine 1-phosphate + acetyl-CoA = N-acetyl-alpha-D-glucosamine 1-phosphate + CoA + H(+) [RHEA:13725]
